A KEGG organism pathway
Organism: Xiphophorus hellerii (green swordtail) (Eukaryotes > Animals > Fishes > other Teleostei)
Genes are placed on KEGG's reference pathway by orthology. The organism may not use every step.

Reaction sequence 1:
1) 1-Phosphatidyl-D-myo-inositol => 1-Phosphatidyl-1D-myo-inositol 4-phosphate. ATP + 1-Phosphatidyl-D-myo-inositol <=> ADP + 1-Phosphatidyl-1D-myo-inositol 4-phosphate (R03361, EC 2.7.1.67). Catalysed by phosphatidylinositol 4-kinase A: pi4kaa (116724922), pi4kab (116729761); phosphatidylinositol 4-kinase type 2: pi4k2b (116720061), pi4k2a (116720630); phosphatidylinositol 4-kinase B: pi4kb (116717898), 116730595.
2) 1-Phosphatidyl-1D-myo-inositol 4-phosphate => 1-Phosphatidyl-D-myo-inositol 4,5-bisphosphate. ATP + 1-Phosphatidyl-1D-myo-inositol 4-phosphate <=> ADP + 1-Phosphatidyl-D-myo-inositol 4,5-bisphosphate (R03469, EC 2.7.1.68). Catalysed by 1-phosphatidylinositol-4-phosphate 5-kinase: pip5k1ab (116717264), 116721520, pip5k1ba (116724537), pip5k1ca (116725556), pip5k1bb (116729409), 116731295; phosphatidylinositol-4-phosphate 5-kinase-like protein 1: pip5kl1 (116724999).
3) 1-Phosphatidyl-D-myo-inositol 4,5-bisphosphate => D-myo-Inositol 1,4,5-trisphosphate. 1-Phosphatidyl-D-myo-inositol 4,5-bisphosphate + H2O <=> D-myo-Inositol 1,4,5-trisphosphate + 1,2-Diacyl-sn-glycerol (R03435, EC 3.1.4.11). Catalysed by phosphatidylinositol phospholipase C, gamma-1: 116725415, plcg1 (116728103); phosphatidylinositol phospholipase C, delta: plcd1a (116711585), plcd4a (116715830), 116721797, plcd4b (116723683), plcd3a (116735359); phosphatidylinositol phospholipase C, beta: plcb2 (116708418), 116712647, plcb3 (116732702), plcb1l (116733614), plcb4b (116733615); phosphatidylinositol phospholipase C, gamma-2: plcg2 (116708435); phosphatidylinositol phospholipase C, epsilon: plce1 (116727279); phosphatidylinositol phospholipase C, zeta: 116731787; phosphatidylinositol phospholipase C, eta: plch1 (116707759), plch2b (116710977), plch2a (116720828).
4) D-myo-Inositol 1,4,5-trisphosphate => 1D-myo-Inositol 1,3,4,5-tetrakisphosphate. ATP + D-myo-Inositol 1,4,5-trisphosphate <=> ADP + 1D-myo-Inositol 1,3,4,5-tetrakisphosphate (R03433, EC 2.7.1.127). Catalysed by 1D-myo-inositol-triphosphate 3-kinase: itpka (116708822), 116709603, 116714669, itpkb (116734279), itpkcb (116737547).

Reaction sequence 2:
1) 1D-myo-Inositol 1,3,4,5-tetrakisphosphate => 1D-myo-Inositol 1,3,4-trisphosphate. 1D-myo-Inositol 1,3,4,5-tetrakisphosphate + H2O <=> 1D-myo-Inositol 1,3,4-trisphosphate + Orthophosphate (R03430, EC 3.1.3.56). Catalysed by inositol polyphosphate 5-phosphatase INPP5A: inpp5a (116713048), inpp5l (116729906); inositol polyphosphate 5-phosphatase INPP5J/K: inpp5ka (116707666), inpp5ja (116724954), 116727966, inpp5jb (116729866).
2) 1D-myo-Inositol 1,3,4-trisphosphate => D-myo-Inositol 3,4-bisphosphate. 1D-myo-Inositol 1,3,4-trisphosphate + H2O <=> D-myo-Inositol 3,4-bisphosphate + Orthophosphate (R03427, EC 3.1.3.57). Catalysed by inositol polyphosphate 1-phosphatase: inpp1 (116711137).
3) D-myo-Inositol 3,4-bisphosphate => 1D-myo-Inositol 3-phosphate. D-myo-Inositol 3,4-bisphosphate + H2O <=> 1D-myo-Inositol 3-phosphate + Orthophosphate (R04372, EC 3.1.3.66). Catalysed by inositol polyphosphate-4-phosphatase: 116716026, inpp4b (116720422), inpp4aa (116723036).
4) 1D-myo-Inositol 3-phosphate => myo-Inositol. 1D-myo-Inositol 3-phosphate + H2O <=> myo-Inositol + Orthophosphate (R01187, EC 3.1.3.25). Catalysed by myo-inositol-1(or 4)-monophosphatase: 116711753, impa1 (116711754), impa1 (116721418).

Reaction sequence 3:
1) 1D-myo-Inositol 1,3,4-trisphosphate => 1D-myo-Inositol 1,3,4,6-tetrakisphosphate. ATP + 1D-myo-Inositol 1,3,4-trisphosphate <=> ADP + 1D-myo-Inositol 1,3,4,6-tetrakisphosphate (R03429, EC 2.7.1.159). Catalysed by inositol-1,3,4-trisphosphate 5/6-kinase / inositol-tetrakisphosphate 1-kinase: itpk1b (116708711).
2) 1D-myo-Inositol 1,3,4,6-tetrakisphosphate => 1D-myo-Inositol 1,3,4,5,6-pentakisphosphate. ATP + 1D-myo-Inositol 1,3,4,6-tetrakisphosphate <=> ADP + 1D-myo-Inositol 1,3,4,5,6-pentakisphosphate (R03478, EC 2.7.1.140). Catalysed by inositol-polyphosphate multikinase: ipmkb (116726967).
3) 1D-myo-Inositol 1,3,4,5,6-pentakisphosphate => Phytic acid. Phytic acid + ADP <=> 1D-myo-Inositol 1,3,4,5,6-pentakisphosphate + ATP (R05202, EC 2.7.1.158). Catalysed by inositol-pentakisphosphate 2-kinase: ippk (116710757).

Further reactions:
  1-Phosphatidyl-D-myo-inositol => Inositol 1-phosphate. 1-Phosphatidyl-D-myo-inositol + H2O <=> Inositol 1-phosphate + 1,2-Diacyl-sn-glycerol (R03332, EC 3.1.4.11, 4.6.1.13). Catalysed by phosphatidylinositol phospholipase C, gamma-1: 116725415, plcg1; 1-phosphatidylinositol phosphodiesterase: 116730650; phosphatidylinositol phospholipase C, delta: plcd1a, plcd4a, 116721797, plcd4b, plcd3a; phosphatidylinositol phospholipase C, beta: plcb2, 116712647, plcb3, plcb1l, plcb4b; phosphatidylinositol phospholipase C, gamma-2: plcg2; phosphatidylinositol phospholipase C, epsilon: plce1; phosphatidylinositol phospholipase C, zeta: 116731787; phosphatidylinositol phospholipase C, eta: plch1, plch2b, plch2a.
  Inositol 1-phosphate => myo-Inositol. Inositol 1-phosphate + H2O <=> myo-Inositol + Orthophosphate (R01185, EC 3.1.3.25). Catalysed by myo-inositol-1(or 4)-monophosphatase: 116711753, impa1.
  3-Oxopropanoate => Acetyl-CoA. 3-Oxopropanoate + CoA + NAD+ <=> Acetyl-CoA + CO2 + NADH + H+ (R00705, EC 1.2.1.18, 1.2.1.27). Catalysed by malonate-semialdehyde dehydrogenase (acetylating) / methylmalonate-semialdehyde dehydrogenase: aldh6a1 (116709301), 116734418.
  3-Oxopropanoate => Acetyl-CoA. 3-Oxopropanoate + CoA + NADP+ <=> Acetyl-CoA + CO2 + NADPH + H+ (R00706, EC 1.2.1.18). Catalysed by malonate-semialdehyde dehydrogenase (acetylating) / methylmalonate-semialdehyde dehydrogenase: aldh6a1, 116734418.
  Glycerone phosphate => D-Glyceraldehyde 3-phosphate. D-Glyceraldehyde 3-phosphate <=> Glycerone phosphate (R01015, EC 5.3.1.1). Catalysed by triosephosphate isomerase (TIM): tpi1b (116717606), 116731103.
  myo-Inositol => D-Glucuronate. myo-Inositol + Oxygen <=> D-Glucuronate + H2O (R01184, EC 1.13.99.1). Catalysed by inositol oxygenase: miox (116707717).
  myo-Inositol => 1-Phosphatidyl-D-myo-inositol. CDP-diacylglycerol + myo-Inositol <=> CMP + 1-Phosphatidyl-D-myo-inositol (R01802, EC 2.7.8.11). Catalysed by CDP-diacylglycerol--inositol 3-phosphatidyltransferase: cdipt (116734963).
  1-Phosphatidyl-D-myo-inositol => 1-Phosphatidyl-1D-myo-inositol 3-phosphate. ATP + 1-Phosphatidyl-D-myo-inositol <=> ADP + 1-Phosphatidyl-1D-myo-inositol 3-phosphate (R03362, EC 2.7.1.137, 2.7.1.154). Catalysed by phosphatidylinositol 3-kinase: pik3c3 (116733006); phosphatidylinositol-4-phosphate 3-kinase: 116709820, 116710324, pik3c2a (116710782), pik3c2g (116731780).
  1-Phosphatidyl-1D-myo-inositol 3-phosphate => 1-Phosphatidyl-D-myo-inositol. 1-Phosphatidyl-1D-myo-inositol 3-phosphate + H2O <=> 1-Phosphatidyl-D-myo-inositol + Orthophosphate (R03363, EC 3.1.3.64, 3.1.3.67). Catalysed by myotubularin: mtm1 (116732528); phosphatidylinositol-3,4,5-trisphosphate 3-phosphatase and dual-specificity protein phosphatase PTEN: pten (116713427), ptenb (116727299).
  Phosphatidylinositol-3,4,5-trisphosphate => 1-Phosphatidyl-D-myo-inositol 4,5-bisphosphate. Phosphatidylinositol-3,4,5-trisphosphate + H2O <=> 1-Phosphatidyl-D-myo-inositol 4,5-bisphosphate + Orthophosphate (R04513, EC 3.1.3.67). Catalysed by phosphatidylinositol-3,4,5-trisphosphate 3-phosphatase and dual-specificity protein phosphatase PTEN: pten, ptenb.
  1-Phosphatidyl-D-myo-inositol 4,5-bisphosphate => 1-Phosphatidyl-1D-myo-inositol 4-phosphate. 1-Phosphatidyl-D-myo-inositol 4,5-bisphosphate + H2O <=> 1-Phosphatidyl-1D-myo-inositol 4-phosphate + Orthophosphate (R04404, EC 3.1.3.36). Catalysed by inositol polyphosphate 5-phosphatase INPP5B/F: ocrl (116714280), inpp5b (116717324); inositol polyphosphate 5-phosphatase INPP5E: inpp5e (116730299); synaptojanin: synj1 (116728299).
  1-Phosphatidyl-1D-myo-inositol 4-phosphate => 1-Phosphatidyl-1D-myo-inositol 3,4-bisphosphate. ATP + 1-Phosphatidyl-1D-myo-inositol 4-phosphate <=> ADP + 1-Phosphatidyl-1D-myo-inositol 3,4-bisphosphate (R05795, EC 2.7.1.154). Catalysed by phosphatidylinositol-4-phosphate 3-kinase: 116709820, 116710324, pik3c2a, pik3c2g.
  1-Phosphatidyl-1D-myo-inositol 3,4-bisphosphate => 1-Phosphatidyl-1D-myo-inositol 3-phosphate. 1-Phosphatidyl-1D-myo-inositol 3,4-bisphosphate + H2O <=> 1-Phosphatidyl-1D-myo-inositol 3-phosphate + Orthophosphate (R07299, EC 3.1.3.66). Catalysed by inositol polyphosphate-4-phosphatase: 116716026, inpp4b, inpp4aa.
  1-Phosphatidyl-1D-myo-inositol 3-phosphate => 1-Phosphatidyl-1D-myo-inositol 3,5-bisphosphate. ATP + 1-Phosphatidyl-1D-myo-inositol 3-phosphate <=> ADP + 1-Phosphatidyl-1D-myo-inositol 3,5-bisphosphate (R05802, EC 2.7.1.150). Catalysed by 1-phosphatidylinositol-3-phosphate 5-kinase: pikfyve (116722825).
  1-Phosphatidyl-1D-myo-inositol 3,5-bisphosphate => 1-Phosphatidyl-1D-myo-inositol 5-phosphate. 1-Phosphatidyl-1D-myo-inositol 3,5-bisphosphate + H2O <=> 1-Phosphatidyl-1D-myo-inositol 5-phosphate + Orthophosphate (R10928, EC 3.1.3.95). Catalysed by myotubularin: mtm1; myotubularin-related protein 1/2: mtmr2 (116728174), 116732524; myotubularin-related protein 3/4: mtmr4 (116728253), mtmr3 (116729357); myotubularin-related protein 6/7/8: mtmr6 (116712341), mtmr7a (116714430), mtmr7b (116719948); myotubularin-related protein 14: mtmr14 (116710231).
  1-Phosphatidyl-1D-myo-inositol 5-phosphate => 1-Phosphatidyl-D-myo-inositol 4,5-bisphosphate. ATP + 1-Phosphatidyl-1D-myo-inositol 5-phosphate <=> ADP + 1-Phosphatidyl-D-myo-inositol 4,5-bisphosphate (R05803, EC 2.7.1.149). Catalysed by 1-phosphatidylinositol-5-phosphate 4-kinase: 116710169, pip4k2aa (116711759), pip4k2ca (116717920), pip4k2b (116719773).
  1-Phosphatidyl-D-myo-inositol 4,5-bisphosphate => Phosphatidylinositol-3,4,5-trisphosphate. ATP + 1-Phosphatidyl-D-myo-inositol 4,5-bisphosphate <=> ADP + Phosphatidylinositol-3,4,5-trisphosphate (R04545, EC 2.7.1.153). Catalysed by phosphatidylinositol-4,5-bisphosphate 3-kinase catalytic subunit alpha/beta/delta: pik3cb (116707698), 116721571, 116725670, 116726004, 116726019, 116732481; phosphatidylinositol-4,5-bisphosphate 3-kinase catalytic subunit gamma: 116725537, pik3cg (116736783).
  Phosphatidylinositol-3,4,5-trisphosphate => 1-Phosphatidyl-1D-myo-inositol 3,4-bisphosphate. Phosphatidylinositol-3,4,5-trisphosphate + H2O <=> 1-Phosphatidyl-1D-myo-inositol 3,4-bisphosphate + Orthophosphate (R09827, EC 3.1.3.36, 3.1.3.86). Catalysed by inositol polyphosphate 5-phosphatase INPP5B/F: ocrl, inpp5b; phosphatidylinositol-3,4,5-trisphosphate 5-phosphatase 1: inpp5d (116726288); phosphatidylinositol-3,4,5-trisphosphate 5-phosphatase 2: inppl1a (116707799), inppl1b (116714649); inositol polyphosphate 5-phosphatase INPP5E: inpp5e; synaptojanin: synj1.
  1-Phosphatidyl-1D-myo-inositol 3,5-bisphosphate => 1-Phosphatidyl-1D-myo-inositol 3-phosphate. 1-Phosphatidyl-1D-myo-inositol 3,5-bisphosphate + H2O <=> 1-Phosphatidyl-1D-myo-inositol 3-phosphate + Orthophosphate (R12124, EC 3.1.3.-). Catalysed by phosphatidylinositol 3,5-bisphosphate 5-phosphatase: fig4a (116734323).
  1-Phosphatidyl-1D-myo-inositol 4-phosphate => 1-Phosphatidyl-D-myo-inositol. 1-Phosphatidyl-1D-myo-inositol 4-phosphate + H2O <=> 1-Phosphatidyl-D-myo-inositol + Orthophosphate (R11680, EC 3.1.3.-). Catalysed by phosphatidylinositol 4-phosphatase: sacm1lb (116717181), sacm1la (116731870); phosphatidylinositol 4-phosphatase: inpp5f (116713763).
  D-myo-Inositol 1,4,5-trisphosphate => 1D-myo-Inositol 1,4-bisphosphate. D-myo-Inositol 1,4,5-trisphosphate + H2O <=> 1D-myo-Inositol 1,4-bisphosphate + Orthophosphate (R03394, EC 3.1.3.56). Catalysed by inositol polyphosphate 5-phosphatase INPP5A: inpp5a, inpp5l; inositol polyphosphate 5-phosphatase INPP5J/K: inpp5ka, inpp5ja, 116727966, inpp5jb.
  1D-myo-Inositol 1,4-bisphosphate => myo-Inositol 4-phosphate. 1D-myo-Inositol 1,4-bisphosphate + H2O <=> myo-Inositol 4-phosphate + Orthophosphate (R03393, EC 3.1.3.57). Catalysed by inositol polyphosphate 1-phosphatase: inpp1.
  myo-Inositol 4-phosphate => myo-Inositol. myo-Inositol 4-phosphate + H2O <=> myo-Inositol + Orthophosphate (R01186, EC 3.1.3.25). Catalysed by myo-inositol-1(or 4)-monophosphatase: 116711753, impa1.
  D-myo-Inositol 1,4,5-trisphosphate => 1D-myo-Inositol 1,4,5,6-tetrakisphosphate. ATP + D-myo-Inositol 1,4,5-trisphosphate <=> ADP + 1D-myo-Inositol 1,4,5,6-tetrakisphosphate (R05800, EC 2.7.1.151). Catalysed by inositol-polyphosphate multikinase: ipmkb.
  1D-myo-Inositol 1,4,5,6-tetrakisphosphate => 1D-myo-Inositol 1,3,4,5,6-pentakisphosphate. ATP + 1D-myo-Inositol 1,4,5,6-tetrakisphosphate <=> ADP + 1D-myo-Inositol 1,3,4,5,6-pentakisphosphate (R05801, EC 2.7.1.151). Catalysed by inositol-polyphosphate multikinase: ipmkb.
  1D-myo-Inositol 1,3,4,5-tetrakisphosphate => D-myo-Inositol 1,4,5-trisphosphate. 1D-myo-Inositol 1,3,4,5-tetrakisphosphate + H2O <=> D-myo-Inositol 1,4,5-trisphosphate + Orthophosphate (R03434, EC 3.1.3.62). Catalysed by multiple inositol-polyphosphate phosphatase / 2,3-bisphosphoglycerate 3-phosphatase: minpp1a (116713683), 116713684, minpp1b (116726578).
  1D-myo-Inositol 1,3,4-trisphosphate => 1D-myo-Inositol 1,3,4,5-tetrakisphosphate. ATP + 1D-myo-Inositol 1,3,4-trisphosphate <=> ADP + 1D-myo-Inositol 1,3,4,5-tetrakisphosphate (R03428, EC 2.7.1.159). Catalysed by inositol-1,3,4-trisphosphate 5/6-kinase / inositol-tetrakisphosphate 1-kinase: itpk1b.
  Phytic acid => 1-Diphosinositol pentakisphosphate. ATP + Phytic acid <=> ADP + 1-Diphosinositol pentakisphosphate (R05799, EC 2.7.4.24). Catalysed by inositol-hexakisphosphate/diphosphoinositol-pentakisphosphate 1-kinase: ppip5k1a (116718584), ppip5k1b (116736860).
  1-Diphosinositol pentakisphosphate => 1D-myo-Inositol 1,5-bis(diphosphate) 2,3,4,6-tetrakisphosphate. ATP + 1-Diphosinositol pentakisphosphate <=> ADP + 1D-myo-Inositol 1,5-bis(diphosphate) 2,3,4,6-tetrakisphosphate (R10548, EC 2.7.4.21). Catalysed by inositol-hexakisphosphate 5-kinase: 116710011, ip6k1 (116710269), ip6k2b (116710601), 116710859.
  Phytic acid => 5-PP-InsP5. ATP + Phytic acid <=> ADP + 5-PP-InsP5 (R09087, EC 2.7.4.21). Catalysed by inositol-hexakisphosphate 5-kinase: 116710011, ip6k1, ip6k2b, 116710859.
  5-PP-InsP5 => 1D-myo-Inositol 1,5-bis(diphosphate) 2,3,4,6-tetrakisphosphate. ATP + 5-PP-InsP5 <=> ADP + 1D-myo-Inositol 1,5-bis(diphosphate) 2,3,4,6-tetrakisphosphate (R08964, EC 2.7.4.24). Catalysed by inositol-hexakisphosphate/diphosphoinositol-pentakisphosphate 1-kinase: ppip5k1a, ppip5k1b.
  D-myo-Inositol 1,3-bisphosphate => Inositol 1-phosphate. D-myo-Inositol 1,3-bisphosphate + H2O <=> Inositol 1-phosphate + Orthophosphate (R03330, EC 3.1.3.64). Catalysed by myotubularin: mtm1.
  1D-myo-Inositol 3,4,5,6-tetrakisphosphate <=> 1D-myo-Inositol 1,3,4,5,6-pentakisphosphate. ATP + 1D-myo-Inositol 3,4,5,6-tetrakisphosphate <=> ADP + 1D-myo-Inositol 1,3,4,5,6-pentakisphosphate (R03479, EC 2.7.1.134). Catalysed by inositol-1,3,4-trisphosphate 5/6-kinase / inositol-tetrakisphosphate 1-kinase: itpk1b.
  D-Glucose 6-phosphate <=> 1D-myo-Inositol 3-phosphate (R07324, EC 5.5.1.4). Catalysed by myo-inositol-1-phosphate synthase: isyna1 (116709432).

Compounds on the reference map, across all species:
Acetyl-CoA; D-Glucose 6-phosphate; Glycerone phosphate; D-Glyceraldehyde 3-phosphate; myo-Inositol; D-Glucuronate; 3-Oxopropanoate; D-Tagaturonate; 1,2-Diacyl-sn-glycerol; 2,4,6/3,5-Pentahydroxycyclohexanone; Inositol 1-phosphate; 1-Phosphatidyl-D-myo-inositol; Phytic acid; 1D-myo-Inositol 1,4-bisphosphate; 1D-myo-Inositol 1,3,4-trisphosphate; D-myo-Inositol 1,4,5-trisphosphate; 1D-myo-Inositol 1,3,4,5-tetrakisphosphate; 1-Phosphatidyl-1D-myo-inositol 4-phosphate; 1D-myo-Inositol 1,3,4,5,6-pentakisphosphate; myo-Inositol 4-phosphate; D-Bornesitol; L-Bornesitol; 1D-myo-Inositol 3-phosphate; D-myo-Inositol 1,3-bisphosphate; D-myo-Inositol 3,4-bisphosphate; 3D-3,5/4-Trihydroxycyclohexane-1,2-dione; 1D-myo-Inositol 1,3,4,6-tetrakisphosphate; 1D-myo-Inositol 3,4,5,6-tetrakisphosphate; 1-Phosphatidyl-1D-myo-inositol 3-phosphate; D-myo-Inositol 1,2,4,5,6-pentakisphosphate; Inositol 1,2,3,5,6-pentakisphosphate; 1-Phosphatidyl-D-myo-inositol 4,5-bisphosphate; Phosphatidylinositol-3,4,5-trisphosphate; scyllo-Inositol; 2-Deoxy-5-keto-D-gluconic acid; 2-Deoxy-5-keto-D-gluconic acid 6-phosphate; 1-Diphosinositol pentakisphosphate; 5-PP-InsP5; 1-Phosphatidyl-1D-myo-inositol 3,4-bisphosphate; 1D-myo-Inositol 1,4,5,6-tetrakisphosphate; 1-Phosphatidyl-1D-myo-inositol 3,5-bisphosphate; 1-Phosphatidyl-1D-myo-inositol 5-phosphate; 5-Deoxy-D-glucuronate; CDP-1L-myo-inositol; Bis(1L-myo-inositol)-3,1'-phosphate 1-phosphate; 1D-chiro-Inositol; 1-Keto-D-chiro-inositol; 1D-myo-Inositol 1,5-bis(diphosphate) 2,3,4,6-tetrakisphosphate; 3-Dehydro-scyllo-inosose; 5-Dehydro-L-gluconate

Name of this pathway: Inositol phosphate metabolism - Xiphophorus hellerii (green swordtail)
KEGG pathway xhe00562
Class: Metabolism > Carbohydrate metabolism

Modules complete in this genome:
  Inositol phosphate metabolism, PI=> PIP2 => Ins(1,4,5)P3 => Ins(1,3,4,5)P4 (M00130)
  Inositol phosphate metabolism, Ins(1,3,4,5)P4 => Ins(1,3,4)P3 => myo-inositol (M00131)
  Inositol phosphate metabolism, Ins(1,3,4)P3 => phytate (M00132)

Related pathways:
  Glycolysis / Gluconeogenesis; Citrate cycle (TCA cycle); Pentose and glucuronate interconversions; Glycerophospholipid metabolism
